# Monobactam biosynthesis - Mycolicibacterium smegmatis MC2 155
KEGG pathway msg00261
Organism: Mycolicibacterium smegmatis MC2 155 (Prokaryotes > Bacteria > Actinomycetota > Mycolicibacterium)
Derived from the reference map by orthology, which does not show that the pathway is active here.
Class: Metabolism > Biosynthesis of other secondary metabolites

## Reactions
L-4-Hydroxyphenylglycine + L-Arginine + L-Serine => Nocardicin G. 5 ATP + 3 L-4-Hydroxyphenylglycine + L-Arginine + L-Serine + H2O <=> 5 AMP + 5 Diphosphate + Nocardicin G + L-4-Hydroxyphenylglycyl-L-arginine (R10880). Catalysed by MbtH protein: mbtH (MSMEI_0018), mbtH (MSMEI_4396).
L-Aspartate => 4-Phospho-L-aspartate. ATP + L-Aspartate <=> ADP + 4-Phospho-L-aspartate (R00480, EC 2.7.2.4). Catalysed by aspartate kinase: ask (MSMEI_6095).
Sulfate => Adenylyl sulfate. ATP + Sulfate <=> Diphosphate + Adenylyl sulfate (R00529, EC 2.7.7.4). Catalysed by bifunctional enzyme CysN/CysC: MSMEI_4851; sulfate adenylyltransferase subunit 2: MSMEI_4852.
Pyruvate + L-Aspartate 4-semialdehyde => (2S,4S)-4-Hydroxy-2,3,4,5-tetrahydrodipicolinate. L-Aspartate 4-semialdehyde + Pyruvate <=> (2S,4S)-4-Hydroxy-2,3,4,5-tetrahydrodipicolinate + H2O (R10147, EC 4.3.3.7). Catalysed by 4-hydroxy-tetrahydrodipicolinate synthase: MSMEI_0856, MSMEI_1124, dapA (MSMEI_2619).
(2S,4S)-4-Hydroxy-2,3,4,5-tetrahydrodipicolinate => 2,3,4,5-Tetrahydrodipicolinate. 2,3,4,5-Tetrahydrodipicolinate + NAD+ + H2O <=> (2S,4S)-4-Hydroxy-2,3,4,5-tetrahydrodipicolinate + NADH + H+ (R04198, EC 1.17.1.8). Catalysed by 4-hydroxy-tetrahydrodipicolinate reductase: MSMEI_0717, dapB (MSMEI_2600).
(2S,4S)-4-Hydroxy-2,3,4,5-tetrahydrodipicolinate => 2,3,4,5-Tetrahydrodipicolinate. 2,3,4,5-Tetrahydrodipicolinate + NADP+ + H2O <=> (2S,4S)-4-Hydroxy-2,3,4,5-tetrahydrodipicolinate + NADPH + H+ (R04199, EC 1.17.1.8). Catalysed by 4-hydroxy-tetrahydrodipicolinate reductase: MSMEI_0717, dapB.

## Other genes on the map
MSMEI_6094: Aspartate-semialdehyde dehydrogenase [K00133; EC 1.2.1.11]
